Organism: Janthinobacterium tructae. Proteins placed by automatic annotation (unreviewed entries).

Sub-pathway: L-valine from pyruvate
Step 1 of 4: acetolactate synthase (EC 2.2.1.6). Genes: ilvN (FJQ89_10640, A0A4Y6RE14), FJQ89_10645 (A0A4Y6REH1), ilvB (FJQ89_21250, A0A4Y6RI15)
  2 pyruvate + H(+) = (2S)-2-acetolactate + CO2 [RHEA:25249]
Step 2 of 4: ketol-acid reductoisomerase (NADP(+)) (EC 1.1.1.86); ketol-acid reductoisomerase [NAD(P)(+)] (EC 1.1.1.383). Genes: ilvC (FJQ89_10635, A0A4Y6RET9)
  (2R)-2,3-dihydroxy-3-methylbutanoate + NADP(+) = (2S)-2-acetolactate + NADPH + H(+) [RHEA:22068]
  (2R,3R)-2,3-dihydroxy-3-methylpentanoate + NADP(+) = (S)-2-ethyl-2-hydroxy-3-oxobutanoate + NADPH + H(+) [RHEA:13493]
Step 3 of 4: dihydroxy-acid dehydratase (EC 4.2.1.9). Genes: ilvD (FJQ89_13295, A0A4Y6RE47)
  (2R)-2,3-dihydroxy-3-methylbutanoate = 3-methyl-2-oxobutanoate + H2O [RHEA:24809]
  (2R,3R)-2,3-dihydroxy-3-methylpentanoate = (S)-3-methyl-2-oxopentanoate + H2O [RHEA:27694]
Step 4 of 4: branched-chain-amino-acid transaminase (EC 2.6.1.42). Genes: FJQ89_01180 (A0A4Y6R9A9)
  L-isoleucine + 2-oxoglutarate = (S)-3-methyl-2-oxopentanoate + L-glutamate [RHEA:24801]
  L-leucine + 2-oxoglutarate = 4-methyl-2-oxopentanoate + L-glutamate [RHEA:18321]
  L-valine + 2-oxoglutarate = 3-methyl-2-oxobutanoate + L-glutamate [RHEA:24813]

Pathway: L-valine biosynthesis (amino-acid biosynthesis) in Janthinobacterium tructae.
